Ubiquinone biosynthesis in Methylocystis hirsuta

Class: Cofactor biosynthesis. Proteins placed by automatic annotation (unreviewed entries).

Member: 4-hydroxybenzoate polyprenyltransferase (EC 2.5.1.39). Genes: ubiA (D1O30_09880, A0A3M9XSL8)
  all-trans-octaprenyl diphosphate + 4-hydroxybenzoate = 4-hydroxy-3-(all-trans-octaprenyl)benzoate + diphosphate [RHEA:27782]
Member: 2-methoxy-6-polyprenyl-1,4-benzoquinol methylase (EC 2.1.1.201); demethylmenaquinone methyltransferase (EC 2.1.1.163). Genes: ubiE (D1O30_00650, A0A3M9XKB4)
  a 2-methoxy-6-(all-trans-polyprenyl)benzene-1,4-diol + S-adenosyl-L-methionine = a 5-methoxy-2-methyl-3-(all-trans-polyprenyl)benzene-1,4-diol + S-adenosyl-L-homocysteine + H(+) [RHEA:28286]
  a 2-demethylmenaquinol + S-adenosyl-L-methionine = a menaquinol + S-adenosyl-L-homocysteine + H(+) [RHEA:42640]
Member: 3-demethylubiquinol 3-O-methyltransferase (EC 2.1.1.64); 2-polyprenyl-6-hydroxyphenol methylase (EC 2.1.1.222). Genes: ubiG (D1O30_12335, A0A3M9XPP7)
  a 3-demethylubiquinol + S-adenosyl-L-methionine = a ubiquinol + S-adenosyl-L-homocysteine + H(+) [RHEA:44380]
  a 3-(all-trans-polyprenyl)benzene-1,2-diol + S-adenosyl-L-methionine = a 2-methoxy-6-(all-trans-polyprenyl)phenol + S-adenosyl-L-homocysteine + H(+) [RHEA:31411]
Other members. Genes: ubiB (D1O30_00645, A0A3M9XN97), D1O30_10235 (A0A3M9XV33)
